# Base excision repair - Anopheles maculipalpis
KEGG pathway amap03410
Organism: Anopheles maculipalpis (Eukaryotes > Animals > Insects > Diptera)
Projected from a reference pathway through KEGG orthologs, so not all of it need apply to this organism.
Only part of this genome's gene assignments is listed here.
Class: Genetic Information Processing > Replication and repair

[Genes]
- DNApol-epsilon255 (126559914): DNA polymerase epsilon catalytic subunit 1 [K02324; EC 2.7.7.7]
- DNApol-epsilon58 (126557739): DNA polymerase epsilon subunit 2 [K02325; EC 2.7.7.7]
- Chrac-14 (126563296): DNA polymerase epsilon subunit 3 [K02326; EC 2.7.7.7]
- PolD1 (126568669): DNA polymerase delta catalytic subunit [K02327; EC 2.7.7.7]
- PolD2 (126564670): DNA polymerase delta subunit 2 [K02328]
- tam (126563727): DNA polymerase subunit gamma-1, mitochondrial [K02332; EC 2.7.7.7]
- PolE4 (126562990): DNA polymerase epsilon subunit 4 [K03506; EC 2.7.7.7]
- Ogg1 (126559194): N-glycosylase/DNA lyase [K03660; EC 3.2.2.-, 4.2.99.18]
- Fen1 (126568279): flap endonuclease-1 [K04799; EC 3.1.-.-]
- PCNA (126565254): proliferating cell nuclear antigen [K04802]
- 126559707: uncharacterized protein LOC126559707 [K07759; EC 3.2.1.143]
- 126563740: poly(ADP-ribose) glycohydrolase-like [K07759; EC 3.2.1.143]
- PNKP (126568084): uncharacterized protein F21D5.5 [K08073; EC 3.1.3.32, 2.7.1.78]
- DNAlig1 (126565809): DNA ligase 1 [K10747; EC 6.5.1.1, 6.5.1.6, 6.5.1.7]
- Gnf1 (126559978): replication factor C subunit 1 [K10754]
- Rrp1 (126564304): recombination repair protein 1 [K10771; EC 3.1.11.2]
- Nthl1 (126557986): endonuclease III-like protein 1 [K10773; EC 3.2.2.-, 4.2.99.18]
- Smug (126558565): single-strand selective monofunctional uracil DNA glycosylase [K10800; EC 3.2.2.-]
- 126557664: high mobility group protein B1 [K10802]
- XRCC1 (126557277): DNA-repair protein XRCC1 [K10803]
- gkt (126556010): tyrosyl-DNA phosphodiesterase 1 [K10862; EC 3.1.4.-]
- 126565556: aprataxin-like [K10863; EC 3.6.1.70, 3.6.1.71, 3.6.1.72]
- 126566760: aprataxin-like [K10863; EC 3.6.1.70, 3.6.1.71, 3.6.1.72]
- 126558449: ADP-ribosylhydrolase ARH3-like [K11687; EC 3.2.1.143]
- Parp1 (126556925): poly [ADP-ribose] polymerase [K24070; EC 2.4.2.30]
